MapMan bin: RNA processing > RNA modification > tRNA methylation > tRNA guanosine-methyltransferase (TRM1)
Species: Carica papaya
Database: MapMan bin assignment (PLAZA 5.0)
Identifier: 16.5.7.6
Parent bin: RNA processing > RNA modification > tRNA methylation

Genes assigned to this bin (1):
- Cpa.g.sc14.212
